Pathway: Cobalamin transport and metabolism - Rhizobium rhizogenes K84
KEGG pathway ara04980
Organism: Rhizobium rhizogenes K84 (Prokaryotes > Bacteria > Alphaproteobacteria > Rhizobium)
Derived from the reference map by orthology, which does not show that the pathway is active here.
Class: Organismal Systems > Digestive system

[Interactions and regulation (reference wiring, genes placed by orthology)]
  Arad_4189 [MMAB] activates Cob(II)alamin by binding.
  Cobamide coenzyme activates bhbA.

[Genes]
  Arad_4189: conserved hypothetical protein [K00798; EC 2.5.1.17]
  bhbA (Arad_1385): methylmalonyl-CoA mutase protein [K01847; EC 5.4.99.2]
  bhbA (Arad_1386): methylmalonyl-CoA mutase protein [K01847; EC 5.4.99.2]
  metH (Arad_2810): 5-methyltetrahydrofolate--homocysteine S-methyltransferase protein [K00548; EC 2.1.1.13]
  Arad_2829: methyltransferase protein [K00548; EC 2.1.1.13]
  metH (Arad_3069): 5-methyltetrahydrofolate--homocysteine S-methyltransferase protein [K00548; EC 2.1.1.13]
